# pancreatic agenesis 2

Organism: Mus musculus
Source: Rat Genome Database disease ontology annotations
Evidence codes: ISO sequence orthology

A pancreatic agenesis that has material basis in homozygous or compound heterozygous mutation in a distal enhancer of the PTF1A gene on chromosome 10p12.

Genes annotated directly (1):
- Ptf1a (pancreas specific transcription factor, 1a): ISO from OMIM; ISO from ClinVar PMID:25741868

Identifier: DOID:0060988
Synonyms: PAGEN2; PANCREATIC HYPOPLASIA, CONGENITAL 2
Parent terms: is a autosomal recessive disease; is a pancreatic agenesis
